A KEGG organism pathway
Organism: Nostocales cyanobacterium HT-58-2 (Prokaryotes > Bacteria > Cyanobacteriota > unclassified Nostocales)
The steps and any description are KEGG's general ones. This genome's genes are matched to them by orthology.

## Reactions
  L-4-Hydroxyphenylglycine + L-Arginine + L-Serine => Nocardicin G. 5 ATP + 3 L-4-Hydroxyphenylglycine + L-Arginine + L-Serine + H2O <=> 5 AMP + 5 Diphosphate + Nocardicin G + L-4-Hydroxyphenylglycyl-L-arginine (R10880). Catalysed by MbtH protein: BZZ01_09595, BZZ01_17360.
  L-Aspartate => 4-Phospho-L-aspartate. ATP + L-Aspartate <=> ADP + 4-Phospho-L-aspartate (R00480, EC 2.7.2.4). Catalysed by aspartate kinase: BZZ01_06290.
  Sulfate => Adenylyl sulfate. ATP + Sulfate <=> Diphosphate + Adenylyl sulfate (R00529, EC 2.7.7.4). Catalysed by sulfate adenylyltransferase: BZZ01_07565.
  Pyruvate + L-Aspartate 4-semialdehyde => (2S,4S)-4-Hydroxy-2,3,4,5-tetrahydrodipicolinate. L-Aspartate 4-semialdehyde + Pyruvate <=> (2S,4S)-4-Hydroxy-2,3,4,5-tetrahydrodipicolinate + H2O (R10147, EC 4.3.3.7). Catalysed by 4-hydroxy-tetrahydrodipicolinate synthase: BZZ01_17965.
  (2S,4S)-4-Hydroxy-2,3,4,5-tetrahydrodipicolinate => 2,3,4,5-Tetrahydrodipicolinate. 2,3,4,5-Tetrahydrodipicolinate + NAD+ + H2O <=> (2S,4S)-4-Hydroxy-2,3,4,5-tetrahydrodipicolinate + NADH + H+ (R04198, EC 1.17.1.8). Catalysed by 4-hydroxy-tetrahydrodipicolinate reductase: BZZ01_29850.
  (2S,4S)-4-Hydroxy-2,3,4,5-tetrahydrodipicolinate => 2,3,4,5-Tetrahydrodipicolinate. 2,3,4,5-Tetrahydrodipicolinate + NADP+ + H2O <=> (2S,4S)-4-Hydroxy-2,3,4,5-tetrahydrodipicolinate + NADPH + H+ (R04199, EC 1.17.1.8). Catalysed by 4-hydroxy-tetrahydrodipicolinate reductase: BZZ01_29850.
  (S)-4-Hydroxymandelate => 4-Hydroxyphenylglyoxylate. (S)-4-Hydroxymandelate + Oxygen <=> 4-Hydroxyphenylglyoxylate + Hydrogen peroxide (R06633, EC 1.1.3.46). Catalysed by 4-hydroxymandelate oxidase: BZZ01_30295.

## Other genes on the map
  BZZ01_17970: aspartate-semialdehyde dehydrogenase [K00133; EC 1.2.1.11]

Name of this pathway: Monobactam biosynthesis - Nostocales cyanobacterium HT-58-2
KEGG pathway ncn00261
Class: Metabolism > Biosynthesis of other secondary metabolites

Monobactams are beta-lactam antibiotics containing a monocyclic beta-lactam nucleus, which is structurally different from penicillin and cephalosporin core structures with another fused ring. This diagram shows biosynthesis of nocardicin A, a naturally occurring monobactam, via the pentapeptide formed by condensation of L-4-hydroxyphenylglycine (L-pHPG), L-arginine and L-serine. Other naturally occurring monobactams are also shown but the biosynthetic pathway is not yet fully characterized. Sulfazecin and other 3-aminomonobactamic acid derivatives are derived from serine or threonine, and tabtoxinine-beta-lactam is a phytotoxin. Aztreonam, a synthetic monobactam originally isolated as SQ 26,180 from Chromobacterium violaceum, is the first clinically used monobactam.
